Pathway: Atrazine degradation - Methylobacterium radiotolerans
KEGG pathway mrd00791
Organism: Methylobacterium radiotolerans (Prokaryotes > Bacteria > Alphaproteobacteria > Methylobacterium)
Projected from a reference pathway through KEGG orthologs, so not all of it need apply to this organism.
Class: Metabolism > Xenobiotics biodegradation and metabolism

[Reactions]
- Urea => CO2. Urea + H2O <=> CO2 + 2 Ammonia (R00131, EC 3.5.1.5). Catalysed by urease subunit alpha: Mrad2831_2864, Mrad2831_6189; urease subunit gamma/beta: Mrad2831_2863, Mrad2831_6190.
- Urea-1-carboxylate => CO2. Urea-1-carboxylate + H2O <=> 2 CO2 + 2 Ammonia (R00005, EC 3.5.1.54). Catalysed by allophanate hydrolase: Mrad2831_4565, Mrad2831_6163.
- Urea => HCO3-. Urea + 2 H2O <=> HCO3- + 2 Ammonia (R13420, EC 3.5.1.5). Catalysed by urease subunit alpha: Mrad2831_2864, Mrad2831_6189; urease subunit gamma/beta: Mrad2831_2863, Mrad2831_6190.
- Cyanuric acid => 1-Carboxybiuret. Cyanuric acid + H2O <=> 1-Carboxybiuret (R12332, EC 3.5.2.15). Catalysed by cyanuric acid amidohydrolase: Mrad2831_4776.
- 1-Carboxybiuret => Urea-1,3-dicarboxylate. 1-Carboxybiuret + H2O <=> Urea-1,3-dicarboxylate + Ammonia (R12333, EC 3.5.1.131). Catalysed by 1-carboxybiuret hydrolase: Mrad2831_0653.
